UMP biosynthesis via salvage pathway in Cruoricaptor ignavus

Class: Pyrimidine metabolism. Proteins placed by automatic annotation (unreviewed entries).

Sub-pathway: UMP from uridine
Step 1 of 1: uridine/cytidine kinase (EC 2.7.1.48). Genes: SAMN05443429_10598 (A0A1M6EGC7)
  uridine + ATP = UMP + ADP + H(+) [RHEA:16825]
  cytidine + ATP = CMP + ADP + H(+) [RHEA:24674]
